Carbon fixation pathways in prokaryotes - Streptomyces boninensis TBRC7755
KEGG pathway sbon00720
Organism: Streptomyces boninensis TBRC7755
Genes are placed on KEGG's reference pathway by orthology. The organism may not use every step.
Only part of this genome's gene assignments is listed here.
Class: Metabolism > Energy metabolism

[Reactions]
- Pyruvate => Phosphoenolpyruvate. ATP + Pyruvate + Orthophosphate <=> AMP + Phosphoenolpyruvate + Diphosphate (R00206, EC 2.7.9.1). Catalysed by pyruvate, orthophosphate dikinase: ppdK (ACNNMR_13210).
- Phosphoenolpyruvate => Oxaloacetate. Orthophosphate + Oxaloacetate <=> H2O + Phosphoenolpyruvate + CO2 (R00345, EC 4.1.1.31). Catalysed by phosphoenolpyruvate carboxylase: ppc (ACNNMR_17795).
- Succinate => Succinyl-CoA. ATP + Succinate + CoA <=> ADP + Orthophosphate + Succinyl-CoA (R00405, EC 6.2.1.5). Catalysed by succinyl-CoA synthetase alpha subunit: sucD (ACNNMR_27180), sucD (ACNNMR_42685); succinyl-CoA synthetase beta subunit: sucC (ACNNMR_27175).
- Acetate => Acetyl-CoA. ATP + Acetate + CoA <=> AMP + Diphosphate + Acetyl-CoA (R00235, EC 6.2.1.1). Catalysed by acetyl-CoA synthetase: acs (ACNNMR_21305).
